Phospholipid biosynthesis in Denitratisoma oestradiolicum DSM 16959

Genome GCF_902813185.1 (Betaproteobacteria); 7 of 8 orthologous groups present.

- PlsC, 1-acyl-sn-glycerol-3-phosphate acyltransferase (COG0204; EC 2.3.1.51): DENOEST_RS01125 (WP_232096408.1, 244 aa), DENOEST_RS01310 (WP_197970478.1, 184 aa), DENOEST_RS16725 (WP_145769403.1, 239 aa)
- CdsA, CDP-diglyceride synthetase (COG0575; EC 2.7.7.41): DENOEST_RS04290 (WP_145771575.1, 261 aa)
- Cls, Phosphatidylserine/phosphatidylglycerophosphate/cardiolipin synthase (COG1502; EC 2.7.8.8): DENOEST_RS07110 (WP_145769759.1, 222 aa), DENOEST_RS18490 (WP_145772024.1, 389 aa)
- Psd, Phosphatidylserine decarboxylase (COG0688; EC 4.1.1.65): DENOEST_RS06930 (WP_145769727.1, 219 aa)
- PgsA, Phosphatidylglycerophosphate synthase (COG0558; EC 2.7.8.5): DENOEST_RS08165 (WP_145768917.1, 190 aa)
- PgpA, Phosphatidylglycerophosphatase A (COG1267; EC 3.1.3.27): DENOEST_RS18100 (WP_183148284.1, 167 aa)
- PgpB, Membrane-associated phospholipid phosphatase (COG0671; EC 3.1.3.27): DENOEST_RS11190 (WP_145771367.1, 271 aa)
Not found in this genome: PlsB (COG2937)
